GMP biosynthesis in Spirosoma foliorum

Class: Purine metabolism. Proteins placed by automatic annotation (unreviewed entries).

Sub-pathway: GMP from XMP (L-Gln route)
Step 1 of 1: GMP synthase (glutamine-hydrolyzing) (EC 6.3.5.2). Genes: guaA (H3H32_06050, A0A7G5H060)
  XMP + L-glutamine + ATP + H2O = GMP + L-glutamate + AMP + diphosphate + 2 H(+) [RHEA:11680]
